Cell division > cell cycle organisation > sister chromatid separation > cohesin dissociation
Arabidopsis thaliana, MapMan bin assignment (MapMan store resource 532)

Identifier: 13.2.5.4
Parent bin: Cell division > cell cycle organisation > sister chromatid separation
Child terms with annotated genes: Cell division > cell cycle organisation > sister chromatid separation > cohesin dissociation > centromeric cohesion protection factor (PANS1) (2); Cell division > cell cycle organisation > sister chromatid separation > cohesin dissociation > centromeric cohesion protection factor (SGO) (3); Cell division > cell cycle organisation > sister chromatid separation > cohesin dissociation > separase (ESP1) (1)

Cell division > cell cycle organisation > sister chromatid separation > cohesin dissociation > centromeric cohesion protection factor (PANS1) (2):
AT3G14190, AT5G12360

Cell division > cell cycle organisation > sister chromatid separation > cohesin dissociation > centromeric cohesion protection factor (SGO) (3):
- AT3G10440 (Shugoshin C terminus)
- AT3G44960 (shugoshin)
- AT5G04320 (Shugoshin C terminus)

Cell division > cell cycle organisation > sister chromatid separation > cohesin dissociation > separase (ESP1) (1):
- ESP
